MapMan bin: Cell wall organisation > cutin and suberin > cuticular lipid formation > alkane-forming pathway > CER1-CER3 alkane-forming complex > aldehyde decarbonylase component CER1
Species: Triticum dicoccoides
Database: MapMan bin assignment (PLAZA 5.0)
Identifier: 21.9.1.7.1.1
Parent bin: Cell wall organisation > cutin and suberin > cuticular lipid formation > alkane-forming pathway > CER1-CER3 alkane-forming complex

Genes assigned to this bin (10):
LOC119268601, LOC119317146, LOC119321025, LOC119324367, LOC119331085, LOC119355886, TRIDC1AG022900, TRIDC1BG027780, TRIDC6AG057150, TRIDC6BG041620
